# Solute transport > porins > outer membrane porin (OEP37)

Organism: Cenchrus purpureus
Source: MapMan bin assignment (PLAZA 5.0)

Genes assigned to this bin (6):
GWHGAORA024387 GWHGAORA039955 GWHGAORA005122 GWHGAORA059770 GWHGAORA005079 GWHGAORA024370

Identifier: 24.4.5
Parent bin: Solute transport > porins
